Pyrimidine metabolism - Saprolegnia parasitica
KEGG pathway spar00240
Organism: Saprolegnia parasitica (Eukaryotes > Protists > Stramenopiles > Oomycetes)
The steps and any description are KEGG's general ones. This genome's genes are matched to them by orthology.
Class: Metabolism > Nucleotide metabolism

## Pyrimidine ribonucleotide biosynthesis, UMP => UDP/UTP,CDP/CTP (module M00052, complete in this genome)
1) UMP <=> UDP. ATP + UMP <=> ADP + UDP (R00158, EC 2.7.4.14). Catalysed by UMP-CMP kinase: SPRG_09728, SPRG_14657.
2) UDP <=> UTP. ATP + UDP <=> ADP + UTP (R00156, EC 2.7.4.6). Catalysed by nucleoside-diphosphate kinase: SPRG_06067, SPRG_09650, SPRG_10594, SPRG_10868, SPRG_17656; adenylate/nucleoside-diphosphate kinase: SPRG_19900.
3) UTP => CTP. ATP + UTP + Ammonia <=> ADP + Orthophosphate + CTP (R00571, EC 6.3.4.2). Catalysed by CTP synthase: SPRG_02402. Alternatively: ATP + UTP + L-Glutamine + H2O <=> ADP + Orthophosphate + CTP + L-Glutamate (R00573, EC 6.3.4.2). Catalysed by CTP synthase: SPRG_02402.
4) CTP <=> CDP. ATP + CDP <=> ADP + CTP (R00570, EC 2.7.4.6). Catalysed by nucleoside-diphosphate kinase: SPRG_06067, SPRG_09650, SPRG_10594, SPRG_10868, SPRG_17656; adenylate/nucleoside-diphosphate kinase: SPRG_19900.

## Pyrimidine deoxyribonucleotide biosynthesis, UDP => dTTP (module M00938, partly present)
1) UDP => dUDP. dUDP + Thioredoxin disulfide + H2O <=> Thioredoxin + UDP (R02018, EC 1.17.4.1). Catalysed by ribonucleoside-diphosphate reductase subunit M1: SPRG_04116.
2) dUDP <=> dUTP. ATP + dUDP <=> ADP + dUTP (R02331, EC 2.7.4.6). Catalysed by nucleoside-diphosphate kinase: SPRG_06067, SPRG_09650, SPRG_10594, SPRG_10868, SPRG_17656; adenylate/nucleoside-diphosphate kinase: SPRG_19900.
3) dUTP => dUMP. dUTP + H2O <=> dUMP + Diphosphate (R02100, EC 3.6.1.23). Catalysed by dUTP diphosphatase: SPRG_01422.
4) dUMP => dTMP. dUMP + 5,10-Methylenetetrahydrofolate <=> Dihydrofolate + dTMP (R02101, EC 2.1.1.45). Catalysed by dihydrofolate reductase / thymidylate synthase: SPRG_06761.
5) dTMP => dTDP. ATP + dTMP <=> ADP + dTDP (R02094, EC 2.7.4.9). Catalysed by dTMP kinase: SPRG_08050.
6) dTDP <=> dTTP. ATP + dTDP <=> ADP + dTTP (R02093, EC 2.7.4.6). Catalysed by nucleoside-diphosphate kinase: SPRG_06067, SPRG_09650, SPRG_10594, SPRG_10868, SPRG_17656; adenylate/nucleoside-diphosphate kinase: SPRG_19900.

## Deoxyribonucleotide biosynthesis, ADP/GDP/CDP/UDP => dATP/dGTP/dCTP/dUTP (module M00053, partly present)
1) ADP => dADP. dADP + Thioredoxin disulfide + H2O <=> Thioredoxin + ADP (R02017, EC 1.17.4.1). Catalysed by ribonucleoside-diphosphate reductase subunit M1: SPRG_04116.
2) dADP => dATP. ATP + dADP <=> ADP + dATP (R01137, EC 2.7.4.6). Catalysed by nucleoside-diphosphate kinase: SPRG_06067, SPRG_09650, SPRG_10594, SPRG_10868, SPRG_17656; adenylate/nucleoside-diphosphate kinase: SPRG_19900.
3) New starting compound: GDP => dGDP. dGDP + Thioredoxin disulfide + H2O <=> GDP + Thioredoxin (R02019, EC 1.17.4.1). Catalysed by ribonucleoside-diphosphate reductase subunit M1: SPRG_04116.
4) dGDP => dGTP. ATP + dGDP <=> ADP + dGTP (R01857, EC 2.7.4.6). Catalysed by nucleoside-diphosphate kinase: SPRG_06067, SPRG_09650, SPRG_10594, SPRG_10868, SPRG_17656; adenylate/nucleoside-diphosphate kinase: SPRG_19900.
5) New starting compound: CDP => dCDP. dCDP + Thioredoxin disulfide + H2O <=> Thioredoxin + CDP (R02024, EC 1.17.4.1). Catalysed by ribonucleoside-diphosphate reductase subunit M1: SPRG_04116.
6) dCDP <=> dCTP. ATP + dCDP <=> ADP + dCTP (R02326, EC 2.7.4.6). Catalysed by nucleoside-diphosphate kinase: SPRG_06067, SPRG_09650, SPRG_10594, SPRG_10868, SPRG_17656; adenylate/nucleoside-diphosphate kinase: SPRG_19900.
7) New starting compound: UDP => dUDP. Reaction R02018 (SPRG_04116), as in step 1 of module M00938.
8) dUDP <=> dUTP. Reaction R02331 (SPRG_06067, SPRG_09650, SPRG_10594, SPRG_10868, SPRG_17656, SPRG_19900), as in step 2 of module M00938.

## Further reactions
(S)-Dihydroorotate <=> Orotate. (S)-Dihydroorotate + Fumarate <=> Orotate + Succinate (R01867, EC 1.3.98.1). Catalysed by dihydroorotate dehydrogenase (fumarate): SPRG_07872.
(S)-Dihydroorotate <=> Orotate. (S)-Dihydroorotate + Quinone <=> Orotate + Hydroquinone (R01868, EC 1.3.5.2). Catalysed by dihydroorotate dehydrogenase: SPRG_13834.
Orotate + 5-Phospho-alpha-D-ribose 1-diphosphate <=> Orotidine 5'-phosphate. Orotidine 5'-phosphate + Diphosphate <=> Orotate + 5-Phospho-alpha-D-ribose 1-diphosphate (R01870, EC 2.4.2.10). Catalysed by uridine monophosphate synthetase: SPRG_09695.
Orotidine 5'-phosphate => UMP. Orotidine 5'-phosphate <=> UMP + CO2 (R00965, EC 4.1.1.23). Catalysed by uridine monophosphate synthetase: SPRG_09695.
Uracil => UMP. UMP + Diphosphate <=> Uracil + 5-Phospho-alpha-D-ribose 1-diphosphate (R00966, EC 2.4.2.9). Catalysed by uracil phosphoribosyltransferase: SPRG_02409, SPRG_04932, SPRG_07118, SPRG_20295.
UMP => Uridine. UMP + H2O <=> Uridine + Orthophosphate (R00963, EC 3.1.3.5). Catalysed by 5'-nucleotidase: SPRG_10539, SPRG_19993.
Uracil <=> Pseudouridine 5'-phosphate. Uracil + D-Ribose 5-phosphate <=> Pseudouridine 5'-phosphate + H2O (R01055, EC 4.2.1.70). Catalysed by pseudouridylate synthase: SPRG_15227; pseudouridylate synthase / pseudouridine kinase: SPRG_14104.
Uridine <=> Uracil. Uridine + Orthophosphate <=> Uracil + alpha-D-Ribose 1-phosphate (R01876, EC 2.4.2.3). Catalysed by uridine phosphorylase: SPRG_11440, SPRG_11441.
UDP => UMP. UDP + H2O <=> UMP + Orthophosphate (R00155, EC 3.6.1.6). Catalysed by soluble calcium-activated nucleotidase 1: SPRG_05815, SPRG_15841.
dUMP => dUDP. ATP + dUMP <=> ADP + dUDP (R02098, EC 2.7.4.9). Catalysed by dTMP kinase: SPRG_08050.
dUMP => Deoxyuridine. dUMP + H2O <=> Deoxyuridine + Orthophosphate (R02102, EC 3.1.3.5, 3.1.3.89). Catalysed by 5'-nucleotidase: SPRG_10539, SPRG_19993; 5'-deoxynucleotidase: SPRG_13155.
Deoxyuridine => dUMP. ATP + Deoxyuridine <=> ADP + dUMP (R02099, EC 2.7.1.21). Catalysed by thymidine kinase: SPRG_04070.
Deoxyuridine <=> Uracil. Deoxyuridine + Orthophosphate <=> Uracil + 2-Deoxy-D-ribose 1-phosphate (R02484, EC 2.4.2.3). Catalysed by uridine phosphorylase: SPRG_11440, SPRG_11441.
dTMP => Thymidine. dTMP + H2O <=> Thymidine + Orthophosphate (R01569, EC 3.1.3.5, 3.1.3.89). Catalysed by 5'-nucleotidase: SPRG_10539, SPRG_19993; 5'-deoxynucleotidase: SPRG_13155.
Thymidine => dTMP. ATP + Thymidine <=> ADP + dTMP (R01567, EC 2.7.1.21). Catalysed by thymidine kinase: SPRG_04070.
UTP => dUTP. dUTP + Thioredoxin disulfide + H2O <=> UTP + Thioredoxin (R02023, EC 1.17.4.2). Catalysed by ribonucleoside-triphosphate reductase (thioredoxin): SPRG_12420.
CMP => Cytidine. CMP + H2O <=> Cytidine + Orthophosphate (R00511, EC 3.1.3.5, 3.1.3.91). Catalysed by 5'-nucleotidase: SPRG_10539, SPRG_19993; 7-methylguanosine nucleotidase: SPRG_01719.
CMP <=> CDP. ATP + CMP <=> ADP + CDP (R00512, EC 2.7.4.14). Catalysed by UMP-CMP kinase: SPRG_09728, SPRG_14657.
dCTP => dCMP. dCTP + H2O <=> dCMP + Diphosphate (R01668, EC 3.6.1.12). Catalysed by dCTP diphosphatase: SPRG_03566.
dCMP => dUMP. dCMP + H2O <=> dUMP + Ammonia (R01663, EC 3.5.4.12). Catalysed by dCMP deaminase: SPRG_01532.
dCMP => Deoxycytidine. dCMP + H2O <=> Deoxycytidine + Orthophosphate (R01664, EC 3.1.3.5, 3.1.3.89). Catalysed by 5'-nucleotidase: SPRG_10539, SPRG_19993; 5'-deoxynucleotidase: SPRG_13155.
dCMP <=> dCDP. ATP + dCMP <=> ADP + dCDP (R01665, EC 2.7.4.14). Catalysed by UMP-CMP kinase: SPRG_09728, SPRG_14657.
2'-Deoxy-5-hydroxymethylcytidine-5'-diphosphate => 2'-Deoxy-5-hydroxymethylcytidine-5'-triphosphate. 2'-Deoxy-5-hydroxymethylcytidine-5'-diphosphate + ATP <=> 2'-Deoxy-5-hydroxymethylcytidine-5'-triphosphate + ADP (R00139, EC 2.7.4.6). Catalysed by nucleoside-diphosphate kinase: SPRG_06067, SPRG_09650, SPRG_10594, SPRG_10868, SPRG_17656.
Deoxycytidine => Deoxyuridine. Deoxycytidine + H2O <=> Deoxyuridine + Ammonia (R02485, EC 3.5.4.5). Catalysed by cytidine deaminase: SPRG_04870, SPRG_16826.
Cytidine => Uridine. Cytidine + H2O <=> Uridine + Ammonia (R01878, EC 3.5.4.5). Catalysed by cytidine deaminase: SPRG_04870, SPRG_16826.
CTP => dCTP. dCTP + Thioredoxin disulfide + H2O <=> CTP + Thioredoxin (R02022, EC 1.17.4.2). Catalysed by ribonucleoside-triphosphate reductase (thioredoxin): SPRG_12420.
Pseudouridine => Pseudouridine 5'-phosphate. ATP + Pseudouridine <=> ADP + Pseudouridine 5'-phosphate (R03315, EC 2.7.1.83). Catalysed by pseudouridylate synthase / pseudouridine kinase: SPRG_14104.

## Compounds on the reference map, across all species
UDP; DNA; RNA; CMP; CTP; L-Glutamine; UTP; Urea; beta-Alanine; UMP; Uracil; CDP; 5-Phospho-alpha-D-ribose 1-diphosphate; Carbamoyl phosphate; Thymine; Thymidine; 3-Oxopropanoate; dCMP; Orotate; Uridine; (S)-Dihydroorotate; dTDP; dTMP; dUMP; Cytosine; Malonate; 5,6-Dihydrouracil; N-Carbamoyl-L-aspartate; dCTP; dTTP; dUTP; Cytidine; Deoxyuridine; 2-Deoxy-D-ribose 1-phosphate; dCDP; Barbiturate; Deoxycytidine; 3',5'-Cyclic CMP; 3-Hydroxypropanoate; Orotidine 5'-phosphate; Pseudouridine 5'-phosphate; (R)-3-Amino-2-methylpropanoate; dUDP; 3'-UMP; Carbamate; Pseudouridine; Methylmalonate; 2',3'-Cyclic CMP; 2',3'-Cyclic UMP; 5-Methylcytosine; 3-Ureidopropionate; 5-Hydroxymethyldeoxycytidylate; 5-Methylbarbiturate; 3'-CMP; P1,P4-Bis(5'-uridyl) tetraphosphate; 2'-Deoxy-5-hydroxymethylcytidine-5'-diphosphate; 2'-Deoxy-5-hydroxymethylcytidine-5'-triphosphate; 3-Oxo-3-ureidopropanoate; (Z)-3-Ureidoacrylate peracid; (Z)-3-Peroxyaminoacrylate; Aminoacrylate; Ureidoacrylate; 3-Oxo-3-ureidoisobutyrate; (R)-5,6-Dihydrothymine; (R)-3-Ureidoisobutyrate; 3',5'-Cyclic UMP

## Modules complete in this genome
Pyrimidine ribonucleotide biosynthesis, UMP => UDP/UTP,CDP/CTP (M00052)

## Related pathways
Pentose phosphate pathway; Arginine biosynthesis; Alanine, aspartate and glutamate metabolism; Valine, leucine and isoleucine degradation; beta-Alanine metabolism
